Organism: Lotus japonicus
Source: MapMan bin assignment (MapMan store resource 543)

Genes assigned to this bin (2):
- lotjagi4g1v0066100
- lotjagi6g1v0324500

MapMan bin: Cytoskeleton organisation > microtubular network > microtubule dynamics > cortical microtubule organisation > regulatory protein (IPGA)
Identifier: 20.1.5.5.3
Parent bin: Cytoskeleton organisation > microtubular network > microtubule dynamics > cortical microtubule organisation
